L-methionine biosynthesis via de novo pathway in Pseudofrankia asymbiotica

Class: Amino-acid biosynthesis. Proteins placed by automatic annotation (unreviewed entries).

Sub-pathway: L-homoserine from L-aspartate
Step 1 of 3: aspartate kinase (EC 2.7.2.4). Genes: BL253_22165 (A0A1V2I6N9)
  L-aspartate + ATP = 4-phospho-L-aspartate + ADP [RHEA:23776]
Step 3 of 3: homoserine dehydrogenase (EC 1.1.1.3). Genes: BL253_20280 (A0A1V2I8H0)
  L-homoserine + NAD(+) = L-aspartate 4-semialdehyde + NADH + H(+) [RHEA:15757]
  L-homoserine + NADP(+) = L-aspartate 4-semialdehyde + NADPH + H(+) [RHEA:15761]

Sub-pathway: L-methionine from L-homocysteine (MetH route)
Step 1 of 1: methionine synthase (EC 2.1.1.13). Genes: BL253_16945 (A0A1V2IA65)
  (6S)-5-methyl-5,6,7,8-tetrahydrofolate + L-homocysteine = (6S)-5,6,7,8-tetrahydrofolate + L-methionine [RHEA:11172]
